ABC transporters in Lachancea thermotolerans
Subsystem of ecModel_batch_improved (Yeast-Species-GEMs, ec_Lachancea_thermotolerans_GEM), a genome-scale metabolic model of Lachancea thermotolerans. It holds 10 reactions and 2 genes.

- ATP [cytoplasm] + H2O [cytoplasm] + lauroyl-CoA [cytoplasm] → ADP [cytoplasm] + H+ [cytoplasm] + lauroyl-CoA [peroxisome] + phosphate [cytoplasm]. fatty acyl-CoA transport via ABC system (C12:0), encoded by C5DFI0_LACTC and C5DEZ0_LACTC.
- ATP [cytoplasm] + H2O [cytoplasm] + myristoyl-CoA [cytoplasm] → ADP [cytoplasm] + H+ [cytoplasm] + myristoyl-CoA [peroxisome] + phosphate [cytoplasm]. fatty acyl-CoA transport via ABC system (C14:0), encoded by C5DFI0_LACTC and C5DEZ0_LACTC.
- ATP [cytoplasm] + H2O [cytoplasm] + palmitoyl-CoA [cytoplasm] → ADP [cytoplasm] + H+ [cytoplasm] + palmitoyl-CoA [peroxisome] + phosphate [cytoplasm]. fatty acyl-CoA transport via ABC system (C16:0), encoded by C5DFI0_LACTC and C5DEZ0_LACTC.
- ATP [cytoplasm] + H2O [cytoplasm] + palmitoleoyl-CoA(4-) [cytoplasm] → ADP [cytoplasm] + H+ [cytoplasm] + phosphate [cytoplasm] + palmitoleoyl-CoA(4-) [peroxisome]. fatty acyl-CoA transport via ABC system (C16:1), encoded by C5DFI0_LACTC and C5DEZ0_LACTC.
- ATP [cytoplasm] + H2O [cytoplasm] + stearoyl-CoA [cytoplasm] → ADP [cytoplasm] + H+ [cytoplasm] + phosphate [cytoplasm] + stearoyl-CoA [peroxisome]. fatty acyl-CoA transport via ABC system (C18:0), encoded by C5DFI0_LACTC and C5DEZ0_LACTC.
- ATP [cytoplasm] + H2O [cytoplasm] + oleoyl-CoA [cytoplasm] → ADP [cytoplasm] + H+ [cytoplasm] + oleoyl-CoA [peroxisome] + phosphate [cytoplasm]. fatty acyl-CoA transport via ABC system (C18:1), encoded by C5DFI0_LACTC and C5DEZ0_LACTC.
- ATP [cytoplasm] + H2O [cytoplasm] + icosanoyl-CoA [cytoplasm] → ADP [cytoplasm] + H+ [cytoplasm] + phosphate [cytoplasm] + icosanoyl-CoA [peroxisome]. fatty acyl-CoA transport via ABC system (C20:0), encoded by C5DFI0_LACTC and C5DEZ0_LACTC.
- ATP [cytoplasm] + H2O [cytoplasm] + docosanoyl-CoA [cytoplasm] → ADP [cytoplasm] + H+ [cytoplasm] + phosphate [cytoplasm] + docosanoyl-CoA [peroxisome]. fatty acyl-CoA transport via ABC system (C22:0), encoded by C5DFI0_LACTC and C5DEZ0_LACTC.
- ATP [cytoplasm] + H2O [cytoplasm] + tetracosanoyl-CoA [cytoplasm] → ADP [cytoplasm] + H+ [cytoplasm] + phosphate [cytoplasm] + tetracosanoyl-CoA [peroxisome]. fatty acyl-CoA transport via ABC system (C24:0), encoded by C5DFI0_LACTC and C5DEZ0_LACTC.
- ATP [cytoplasm] + H2O [cytoplasm] + hexacosanoyl-CoA [cytoplasm] → ADP [cytoplasm] + H+ [cytoplasm] + hexacosanoyl-CoA [peroxisome] + phosphate [cytoplasm]. fatty acyl-CoA transport via ABC system (C26:0), encoded by C5DFI0_LACTC and C5DEZ0_LACTC.

Genes: C5DFI0_LACTC, C5DEZ0_LACTC